EMBL GEMs Clostridium tetanomorphum DSM 665: Amino Acid Metabolism
Organism: Clostridium tetanomorphum DSM 665
3 reactions and 5 genes.
The model file names no subsystems; reactions are grouped by the subsystem or pathway that their identifiers have in BiGG, VMH, KEGG or MetaCyc, so a group may be only a fragment of its pathway.

- L-Alanine + H2O + NAD+ → H+ + NADH + Ammonium + Pyruvate in the cytosol. L-alanine dehydrogenase (EC 1.4.1.1), encoded by WP_035145508.1.
- Glyceraldehyde 3-phosphate + L-Glutamine + Alpha-D-Ribose 5-phosphate → L-Glutamate + H+ + 3 H2O + Phosphate + Pyridoxal 5'-phosphate in the cytosol. Pyridoxal-5-phosphate synthase, encoded by WP_035147714.1 and WP_035147715.1.
- N2-Acetyl-L-ornithine + L-Glutamate ⇌ N-Acetyl-L-glutamate + Ornithine in the cytosol. Ornithine transacetylase (EC 2.3.1.35), encoded by WP_035145606.1 or WP_035147591.1.